FMN biosynthesis in Rhizopus azygosporus

Class: Cofactor biosynthesis. Proteins placed by automatic annotation (unreviewed entries).

Other members. Genes: FMN1_1 (CU097_009260, A0A367JKW2), FMN1_2 (CU097_010022, A0A367JTP9)
